Pathway: Fatty acid biosynthesis - Nereida sp. NH-UV-3
KEGG pathway ner00061
Organism: Nereida sp. NH-UV-3 (Prokaryotes > Bacteria > Alphaproteobacteria > Nereida)
The steps and any description are KEGG's general ones. This genome's genes are matched to them by orthology.
Only part of this genome's gene assignments is listed here.
Class: Metabolism > Lipid metabolism

[Reactions]
Acetyl-[acyl-carrier protein] + Malonyl-[acyl-carrier protein] => Acetoacetyl-[acp]. Acetyl-[acyl-carrier protein] + Malonyl-[acyl-carrier protein] <=> Acetoacetyl-[acp] + CO2 + Acyl-carrier protein (R04355, EC 2.3.1.179, 2.3.1.41). Catalysed by 3-oxoacyl-[acyl-carrier-protein] synthase I: fabB (NeNHUV3_11280); 3-oxoacyl-[acyl-carrier-protein] synthase II: fabF_1 (NeNHUV3_01840).
(3R)-3-Hydroxybutanoyl-[acyl-carrier protein] <=> But-2-enoyl-[acyl-carrier protein]. (3R)-3-Hydroxybutanoyl-[acyl-carrier protein] <=> But-2-enoyl-[acyl-carrier protein] + H2O (R04428, EC 4.2.1.59). Catalysed by 3-hydroxyacyl-[acyl-carrier protein] dehydratase / trans-2-decenoyl-[acyl-carrier protein] isomerase: fabA (NeNHUV3_11270).
But-2-enoyl-[acyl-carrier protein] <=> Butyryl-[acp]. Butyryl-[acp] + NAD+ <=> But-2-enoyl-[acyl-carrier protein] + NADH + H+ (R04429, EC 1.3.1.9). Catalysed by enoyl-[acyl-carrier protein] reductase I: fabI_1 (NeNHUV3_01160), fabI_2 (NeNHUV3_11290).
But-2-enoyl-[acyl-carrier protein] <=> Butyryl-[acp]. Butyryl-[acp] + NADP+ <=> But-2-enoyl-[acyl-carrier protein] + NADPH + H+ (R04430, EC 1.3.1.10). Catalysed by enoyl-[acyl-carrier protein] reductase I: fabI_1, fabI_2.
Butyryl-[acp] + Malonyl-[acyl-carrier protein] => 3-Oxohexanoyl-[acp]. Butyryl-[acp] + Malonyl-[acyl-carrier protein] <=> 3-Oxohexanoyl-[acp] + CO2 + Acyl-carrier protein (R04952, EC 2.3.1.179, 2.3.1.41). Catalysed by 3-oxoacyl-[acyl-carrier-protein] synthase I: fabB; 3-oxoacyl-[acyl-carrier-protein] synthase II: fabF_1.
(3R)-3-Hydroxyhexanoyl-[acyl-carrier protein] <=> trans-Hex-2-enoyl-[acp]. (3R)-3-Hydroxyhexanoyl-[acyl-carrier protein] <=> trans-Hex-2-enoyl-[acp] + H2O (R04954, EC 4.2.1.59). Catalysed by 3-hydroxyacyl-[acyl-carrier protein] dehydratase / trans-2-decenoyl-[acyl-carrier protein] isomerase: fabA.
trans-Hex-2-enoyl-[acp] <=> Hexanoyl-[acp]. Hexanoyl-[acp] + NAD+ <=> trans-Hex-2-enoyl-[acp] + NADH + H+ (R04955, EC 1.3.1.9). Catalysed by enoyl-[acyl-carrier protein] reductase I: fabI_1, fabI_2.
trans-Hex-2-enoyl-[acp] <=> Hexanoyl-[acp]. Hexanoyl-[acp] + NADP+ <=> trans-Hex-2-enoyl-[acp] + NADPH + H+ (R04956, EC 1.3.1.10). Catalysed by enoyl-[acyl-carrier protein] reductase I: fabI_1, fabI_2.
Hexanoyl-[acp] + Malonyl-[acyl-carrier protein] => 3-Oxooctanoyl-[acp]. Hexanoyl-[acp] + Malonyl-[acyl-carrier protein] <=> 3-Oxooctanoyl-[acp] + CO2 + Acyl-carrier protein (R04957, EC 2.3.1.179, 2.3.1.41). Catalysed by 3-oxoacyl-[acyl-carrier-protein] synthase I: fabB; 3-oxoacyl-[acyl-carrier-protein] synthase II: fabF_1.
(3R)-3-Hydroxyoctanoyl-[acyl-carrier protein] <=> trans-Oct-2-enoyl-[acp]. (3R)-3-Hydroxyoctanoyl-[acyl-carrier protein] <=> trans-Oct-2-enoyl-[acp] + H2O (R04537, EC 4.2.1.59). Catalysed by 3-hydroxyacyl-[acyl-carrier protein] dehydratase / trans-2-decenoyl-[acyl-carrier protein] isomerase: fabA.
trans-Oct-2-enoyl-[acp] <=> Octanoyl-[acp]. Octanoyl-[acp] + NAD+ <=> trans-Oct-2-enoyl-[acp] + NADH + H+ (R04958, EC 1.3.1.9). Catalysed by enoyl-[acyl-carrier protein] reductase I: fabI_1, fabI_2.
trans-Oct-2-enoyl-[acp] <=> Octanoyl-[acp]. Octanoyl-[acp] + NADP+ <=> trans-Oct-2-enoyl-[acp] + NADPH + H+ (R04959, EC 1.3.1.10). Catalysed by enoyl-[acyl-carrier protein] reductase I: fabI_1, fabI_2.
Octanoyl-[acp] + Malonyl-[acyl-carrier protein] => 3-Oxodecanoyl-[acp]. Octanoyl-[acp] + Malonyl-[acyl-carrier protein] <=> 3-Oxodecanoyl-[acp] + CO2 + Acyl-carrier protein (R04960, EC 2.3.1.179, 2.3.1.41). Catalysed by 3-oxoacyl-[acyl-carrier-protein] synthase I: fabB; 3-oxoacyl-[acyl-carrier-protein] synthase II: fabF_1.
(3R)-3-Hydroxydecanoyl-[acyl-carrier protein] <=> trans-Dec-2-enoyl-[acp]. (3R)-3-Hydroxydecanoyl-[acyl-carrier protein] <=> trans-Dec-2-enoyl-[acp] + H2O (R04535, EC 4.2.1.59). Catalysed by 3-hydroxyacyl-[acyl-carrier protein] dehydratase / trans-2-decenoyl-[acyl-carrier protein] isomerase: fabA.
trans-Dec-2-enoyl-[acp] <=> Decanoyl-[acp]. Decanoyl-[acp] + NAD+ <=> trans-Dec-2-enoyl-[acp] + NADH + H+ (R04961, EC 1.3.1.9). Catalysed by enoyl-[acyl-carrier protein] reductase I: fabI_1, fabI_2.
trans-Dec-2-enoyl-[acp] <=> Decanoyl-[acp]. Decanoyl-[acp] + NADP+ <=> trans-Dec-2-enoyl-[acp] + NADPH + H+ (R04962, EC 1.3.1.10). Catalysed by enoyl-[acyl-carrier protein] reductase I: fabI_1, fabI_2.
Decanoyl-[acp] + Malonyl-[acyl-carrier protein] => 3-Oxododecanoyl-[acp]. Decanoyl-[acp] + Malonyl-[acyl-carrier protein] <=> 3-Oxododecanoyl-[acp] + CO2 + Acyl-carrier protein (R04963, EC 2.3.1.179, 2.3.1.41). Catalysed by 3-oxoacyl-[acyl-carrier-protein] synthase I: fabB; 3-oxoacyl-[acyl-carrier-protein] synthase II: fabF_1.
(3R)-3-Hydroxydodecanoyl-[acyl-carrier protein] <=> trans-Dodec-2-enoyl-[acp]. (3R)-3-Hydroxydodecanoyl-[acyl-carrier protein] <=> trans-Dodec-2-enoyl-[acp] + H2O (R04965, EC 4.2.1.59). Catalysed by 3-hydroxyacyl-[acyl-carrier protein] dehydratase / trans-2-decenoyl-[acyl-carrier protein] isomerase: fabA.
trans-Dodec-2-enoyl-[acp] <=> Dodecanoyl-[acyl-carrier protein]. Dodecanoyl-[acyl-carrier protein] + NAD+ <=> trans-Dodec-2-enoyl-[acp] + NADH + H+ (R04724, EC 1.3.1.9). Catalysed by enoyl-[acyl-carrier protein] reductase I: fabI_1, fabI_2.
trans-Dodec-2-enoyl-[acp] <=> Dodecanoyl-[acyl-carrier protein]. Dodecanoyl-[acyl-carrier protein] + NADP+ <=> trans-Dodec-2-enoyl-[acp] + NADPH + H+ (R04725, EC 1.3.1.10). Catalysed by enoyl-[acyl-carrier protein] reductase I: fabI_1, fabI_2.
Dodecanoyl-[acyl-carrier protein] + Malonyl-[acyl-carrier protein] => 3-Oxotetradecanoyl-[acp]. Dodecanoyl-[acyl-carrier protein] + Malonyl-[acyl-carrier protein] <=> 3-Oxotetradecanoyl-[acp] + CO2 + Acyl-carrier protein (R04726, EC 2.3.1.179, 2.3.1.41). Catalysed by 3-oxoacyl-[acyl-carrier-protein] synthase I: fabB; 3-oxoacyl-[acyl-carrier-protein] synthase II: fabF_1.
(3R)-3-Hydroxytetradecanoyl-[acyl-carrier protein] <=> trans-Tetradec-2-enoyl-[acp]. (3R)-3-Hydroxytetradecanoyl-[acyl-carrier protein] <=> trans-Tetradec-2-enoyl-[acp] + H2O (R04568, EC 4.2.1.59). Catalysed by 3-hydroxyacyl-[acyl-carrier protein] dehydratase / trans-2-decenoyl-[acyl-carrier protein] isomerase: fabA.
trans-Tetradec-2-enoyl-[acp] <=> Tetradecanoyl-[acp]. Tetradecanoyl-[acp] + NAD+ <=> trans-Tetradec-2-enoyl-[acp] + NADH + H+ (R04966, EC 1.3.1.9). Catalysed by enoyl-[acyl-carrier protein] reductase I: fabI_1, fabI_2.
trans-Tetradec-2-enoyl-[acp] <=> Tetradecanoyl-[acp]. Tetradecanoyl-[acp] + NADP+ <=> trans-Tetradec-2-enoyl-[acp] + NADPH + H+ (R04967, EC 1.3.1.10). Catalysed by enoyl-[acyl-carrier protein] reductase I: fabI_1, fabI_2.
Tetradecanoyl-[acp] + Malonyl-[acyl-carrier protein] => 3-Oxohexadecanoyl-[acp]. Tetradecanoyl-[acp] + Malonyl-[acyl-carrier protein] <=> 3-Oxohexadecanoyl-[acp] + CO2 + Acyl-carrier protein (R04968, EC 2.3.1.179, 2.3.1.41). Catalysed by 3-oxoacyl-[acyl-carrier-protein] synthase I: fabB; 3-oxoacyl-[acyl-carrier-protein] synthase II: fabF_1.
(3R)-3-Hydroxypalmitoyl-[acyl-carrier protein] <=> trans-Hexadec-2-enoyl-[acp]. (3R)-3-Hydroxypalmitoyl-[acyl-carrier protein] <=> trans-Hexadec-2-enoyl-[acp] + H2O (R04544, EC 4.2.1.59). Catalysed by 3-hydroxyacyl-[acyl-carrier protein] dehydratase / trans-2-decenoyl-[acyl-carrier protein] isomerase: fabA.
trans-Hexadec-2-enoyl-[acp] <=> Hexadecanoyl-[acp]. Hexadecanoyl-[acp] + NAD+ <=> trans-Hexadec-2-enoyl-[acp] + NADH + H+ (R04969, EC 1.3.1.9). Catalysed by enoyl-[acyl-carrier protein] reductase I: fabI_1, fabI_2.
trans-Hexadec-2-enoyl-[acp] <=> Hexadecanoyl-[acp]. Hexadecanoyl-[acp] + NADP+ <=> trans-Hexadec-2-enoyl-[acp] + NADPH + H+ (R04970, EC 1.3.1.10). Catalysed by enoyl-[acyl-carrier protein] reductase I: fabI_1, fabI_2.
Acetyl-CoA <=> Malonyl-CoA. ATP + Acetyl-CoA + HCO3- <=> ADP + Orthophosphate + Malonyl-CoA (R00742, EC 6.4.1.2). Catalysed by acetyl-CoA carboxylase, biotin carboxylase subunit: accC (NeNHUV3_24110); acetyl-CoA carboxylase carboxyl transferase subunit beta: accD (NeNHUV3_14340).
Acetyl-CoA + Malonyl-[acyl-carrier protein] => Acetoacetyl-[acp]. Acetyl-CoA + Malonyl-[acyl-carrier protein] <=> Acetoacetyl-[acp] + CoA + CO2 (R10707, EC 2.3.1.180). Catalysed by 3-oxoacyl-[acyl-carrier-protein] synthase III: fabH (NeNHUV3_01580).
Acyl-[acyl-carrier protein] + Malonyl-[acyl-carrier protein] => 3-Oxoacyl-[acyl-carrier protein]. Acyl-[acyl-carrier protein] + Malonyl-[acyl-carrier protein] <=> 3-Oxoacyl-[acyl-carrier protein] + CO2 + Acyl-carrier protein (R02768, EC 2.3.1.179, 2.3.1.41). Catalysed by 3-oxoacyl-[acyl-carrier-protein] synthase I: fabB; 3-oxoacyl-[acyl-carrier-protein] synthase II: fabF_1.
(3R)-3-Hydroxyacyl-[acyl-carrier protein] <=> trans-2,3-Dehydroacyl-[acyl-carrier protein]. (3R)-3-Hydroxyacyl-[acyl-carrier protein] <=> trans-2,3-Dehydroacyl-[acyl-carrier protein] + H2O (R10208, EC 4.2.1.59). Catalysed by 3-hydroxyacyl-[acyl-carrier protein] dehydratase / trans-2-decenoyl-[acyl-carrier protein] isomerase: fabA.
trans-2,3-Dehydroacyl-[acyl-carrier protein] <=> Acyl-[acyl-carrier protein]. Acyl-[acyl-carrier protein] + NAD+ <=> trans-2,3-Dehydroacyl-[acyl-carrier protein] + NADH + H+ (R01403, EC 1.3.1.9). Catalysed by enoyl-[acyl-carrier protein] reductase I: fabI_1, fabI_2.
trans-2,3-Dehydroacyl-[acyl-carrier protein] <=> Acyl-[acyl-carrier protein]. Acyl-[acyl-carrier protein] + NADP+ <=> trans-2,3-Dehydroacyl-[acyl-carrier protein] + NADPH + H+ (R01404, EC 1.3.1.10). Catalysed by enoyl-[acyl-carrier protein] reductase I: fabI_1, fabI_2.
Hexadecanoyl-[acp] + Malonyl-[acyl-carrier protein] => 3-Oxostearoyl-[acp]. Hexadecanoyl-[acp] + Malonyl-[acyl-carrier protein] <=> 3-Oxostearoyl-[acp] + Acyl-carrier protein + CO2 (R07762, EC 2.3.1.179, 2.3.1.41). Catalysed by 3-oxoacyl-[acyl-carrier-protein] synthase I: fabB; 3-oxoacyl-[acyl-carrier-protein] synthase II: fabF_1.
(2E)-Octadecenoyl-[acp] <=> Octadecanoyl-[acyl-carrier protein]. (2E)-Octadecenoyl-[acp] + NADH + H+ <=> Octadecanoyl-[acyl-carrier protein] + NAD+ (R07765, EC 1.3.1.9). Catalysed by enoyl-[acyl-carrier protein] reductase I: fabI_1, fabI_2.
trans-Dec-2-enoyl-[acp] <=> cis-Dec-3-enoyl-[acp] (R07639, EC 5.3.3.14). Catalysed by 3-hydroxyacyl-[acyl-carrier protein] dehydratase / trans-2-decenoyl-[acyl-carrier protein] isomerase: fabA.
